5-phospho-alpha-D-ribose 1-diphosphate biosynthesis in Halorubrum californiense DSM 19288

Class: Metabolic intermediate biosynthesis. Proteins placed by automatic annotation (unreviewed entries).

Sub-pathway: 5-phospho-alpha-D-ribose 1-diphosphate from D-ribose 5-phosphate (route I)
Step 1 of 1: ribose-phosphate diphosphokinase (EC 2.7.6.1). Genes: prs (C463_05540, M0EFL2)
  D-ribose 5-phosphate + ATP = 5-phospho-alpha-D-ribose 1-diphosphate + AMP + H(+) [RHEA:15609]
